# Fat digestion and absorption - Myotis davidii (David's myotis)
KEGG pathway myd04975
Organism: Myotis davidii (David's myotis) (Eukaryotes > Animals > Mammals > Chiroptera)
Projected from a reference pathway through KEGG orthologs, so not all of it need apply to this organism.
Class: Organismal Systems > Digestive system

[Interactions and regulation (reference wiring, genes placed by orthology)]
FABP2 binds Fatty acid.
FABP1 binds Fatty acid.

[Genes]
ACAT2 (102756266): acetyl-CoA acetyltransferase 2 [K00626; EC 2.3.1.9]
ACAT1 (102764115): acetyl-CoA acetyltransferase 1 [K00626; EC 2.3.1.9]
102751920: secretory phospholipase A2 [K01047; EC 3.1.1.4]
PLA2G3 (102752662): phospholipase A2 group III [K01047; EC 3.1.1.4]
PLA2G2A (102753885): phospholipase A2 group IIA [K01047; EC 3.1.1.4]
PLA2G12A (102754643): phospholipase A2 group XIIA [K01047; EC 3.1.1.4]
PLA2G1B (102758484): phospholipase A2 group IB [K01047; EC 3.1.1.4]
PLA2G10 (102759178): phospholipase A2 group X [K01047; EC 3.1.1.4]
PLA2G2E (102769327): phospholipase A2 group IIE [K01047; EC 3.1.1.4]
PLA2G2C (102772823): phospholipase A2 group IIC [K01047; EC 3.1.1.4]
PLA2G2D (102773116): phospholipase A2 group IID [K01047; EC 3.1.1.4]
PLA2G5 (102773396): phospholipase A2 group V [K01047; EC 3.1.1.4]
PLA2G2F (102773957): phospholipase A2 group IIF [K01047; EC 3.1.1.4]
PLA2G12B (102774559): phospholipase A2 group XIIB [K01047; EC 3.1.1.4]
PLPP1 (102751980): phospholipid phosphatase 1 [K01080; EC 3.1.3.4, 3.1.3.113, 3.1.3.114, 3.1.3.115]
PLPP2 (102758376): phospholipid phosphatase 2 [K01080; EC 3.1.3.4, 3.1.3.113, 3.1.3.114, 3.1.3.115]
PLPP3 (102774584): phospholipid phosphatase 3 [K01080; EC 3.1.3.4, 3.1.3.113, 3.1.3.114, 3.1.3.115]
ABCA1 (102769534): ATP binding cassette subfamily A member 1 [K05641]
ABCG5 (102763194): ATP binding cassette subfamily G member 5 [K05683]
ABCG8 (102763481): ATP binding cassette subfamily G member 8 [K05684]
CD36 (102766978): CD36 molecule [K06259]
SLC27A1 (102769438): solute carrier family 27 member 1 [K08745; EC 6.2.1.-]
SLC27A4 (102774414): solute carrier family 27 member 4 [K08745; EC 6.2.1.-]
FABP1 (102764924): fatty acid-binding protein 1, liver [K08750]
FABP2 (102767389): fatty acid-binding protein 2, intestinal [K08751]
APOA1 (102762628): apolipoprotein A-I [K08757]
APOA4 (102762345): apolipoprotein A-IV [K08760]
DGAT1 (102769363): diacylglycerol O-acyltransferase 1 [K11155; EC 2.3.1.20, 2.3.1.75, 2.3.1.76]
DGAT2 (102753473): diacylglycerol O-acyltransferase 2 [K11160; EC 2.3.1.20, 2.3.1.75]
AGPAT2 (102759634): 1-acylglycerol-3-phosphate O-acyltransferase 2 [K13509; EC 2.3.1.51]
AGPAT1 (102768385): 1-acylglycerol-3-phosphate O-acyltransferase 1 [K13509; EC 2.3.1.51]
SCARB1 (102763990): scavenger receptor class B member 1 [K13885]
PNLIP (102771904): pancreatic triacylglycerol lipase [K14073; EC 3.1.1.3]
PNLIPRP1 (102772184): pancreatic lipase-related protein 1 [K14074; EC 3.1.1.3]
LIPF (102755893): gastric triacylglycerol lipase [K14452; EC 3.1.1.3]
GOT2 (102771748): glutamic-oxaloacetic transaminase 2 [K14455; EC 2.6.1.1]
MOGAT3 (102755787): 2-acylglycerol O-acyltransferase 3 [K14456; EC 2.3.1.20, 2.3.1.22]
MOGAT2 (102753751): 2-acylglycerol O-acyltransferase 2 [K14457; EC 2.3.1.22]
CLPS (102754888): colipase [K14460]
NPC1L1 (102757732): NPC1 like intracellular cholesterol transporter 1 [K14461]
APOB (102763028): apolipoprotein B [K14462]
MTTP (102774612): microsomal triglyceride transfer protein large subunit [K14463]
